N(7)-methylguanine-tRNA biosynthesis in Halobacteriovorax marinus SJ

Class: tRNA modification. Proteins placed by automatic annotation (unreviewed entries).

Member: tRNA (guanine(46)-N(7))-methyltransferase (EC 2.1.1.33). Genes: trmB (BMS_0406, E1X3Y3)
  guanosine(46) in tRNA + S-adenosyl-L-methionine = N(7)-methylguanosine(46) in tRNA + S-adenosyl-L-homocysteine [RHEA:42708]
